Regulon: GSVIVG01026495001 targets
Species: Vitis vinifera
Database: PlantRegMap
Method: promoter scan with the factor's binding motif, no further support

Genes with the motif in their promoter (538):
GSVIVG01000005001, GSVIVG01000040001, GSVIVG01000131001, GSVIVG01000171001, GSVIVG01000199001, GSVIVG01000245001, GSVIVG01000261001, GSVIVG01000271001, GSVIVG01000277001, GSVIVG01000432001, GSVIVG01000548001, GSVIVG01000573001, GSVIVG01000574001, GSVIVG01000977001, GSVIVG01001014001, GSVIVG01001122001, GSVIVG01001142001, GSVIVG01001406001, GSVIVG01001479001, GSVIVG01001521001, GSVIVG01001529001, GSVIVG01001595001, GSVIVG01001807001, GSVIVG01002049001, GSVIVG01002076001,
GSVIVG01002195001, GSVIVG01002264001, GSVIVG01002499001, GSVIVG01002513001, GSVIVG01002530001, GSVIVG01002712001, GSVIVG01002937001, GSVIVG01003018001, GSVIVG01003027001, GSVIVG01003176001, GSVIVG01003177001, GSVIVG01003229001, GSVIVG01003464001, GSVIVG01003477001, GSVIVG01003538001, GSVIVG01003622001, GSVIVG01003631001, GSVIVG01003742001, GSVIVG01003743001, GSVIVG01003840001, GSVIVG01003852001, GSVIVG01003865001, GSVIVG01003944001, GSVIVG01003970001, GSVIVG01003986001,
GSVIVG01004124001, GSVIVG01004125001, GSVIVG01004268001, GSVIVG01004317001, GSVIVG01004674001, GSVIVG01004740001, GSVIVG01004775001, GSVIVG01004877001, GSVIVG01004920001, GSVIVG01005091001, GSVIVG01005109001, GSVIVG01005137001, GSVIVG01005384001, GSVIVG01005388001, GSVIVG01005708001, GSVIVG01005733001, GSVIVG01005737001, GSVIVG01005827001, GSVIVG01005840001, GSVIVG01005851001, GSVIVG01005878001, GSVIVG01005996001, GSVIVG01006024001, GSVIVG01006029001, GSVIVG01006246001,
GSVIVG01006267001, GSVIVG01006274001, GSVIVG01006277001, GSVIVG01006340001, GSVIVG01006464001, GSVIVG01006476001, GSVIVG01006487001, GSVIVG01006940001, GSVIVG01007052001, GSVIVG01007072001, GSVIVG01007074001, GSVIVG01007284001, GSVIVG01007403001, GSVIVG01007603001, GSVIVG01007647001, GSVIVG01007732001, GSVIVG01007745001, GSVIVG01007803001, GSVIVG01007853001, GSVIVG01007874001, GSVIVG01007875001, GSVIVG01007982001, GSVIVG01008017001, GSVIVG01008027001, GSVIVG01008048001,
GSVIVG01008151001, GSVIVG01008258001, GSVIVG01008289001, GSVIVG01008327001, GSVIVG01008336001, GSVIVG01008365001, GSVIVG01008374001, GSVIVG01008460001, GSVIVG01008553001, GSVIVG01008569001, GSVIVG01008603001, GSVIVG01008605001, GSVIVG01008629001, GSVIVG01008751001, GSVIVG01008789001, GSVIVG01008792001, GSVIVG01008908001, GSVIVG01008943001, GSVIVG01009025001, GSVIVG01009046001, GSVIVG01009206001, GSVIVG01009216001, GSVIVG01009252001, GSVIVG01009262001, GSVIVG01009307001,
GSVIVG01009362001, GSVIVG01009503001, GSVIVG01009558001, GSVIVG01009563001, GSVIVG01009627001, GSVIVG01009721001, GSVIVG01009750001, GSVIVG01009751001, GSVIVG01009816001, GSVIVG01009830001, GSVIVG01010266001, GSVIVG01010368001, GSVIVG01010524001, GSVIVG01010667001, GSVIVG01010781001, GSVIVG01010809001, GSVIVG01010949001, GSVIVG01010958001, GSVIVG01010989001, GSVIVG01011067001, GSVIVG01011109001, GSVIVG01011168001, GSVIVG01011304001, GSVIVG01011339001, GSVIVG01011404001,
GSVIVG01011445001, GSVIVG01011514001, GSVIVG01011728001, GSVIVG01011733001, GSVIVG01011766001, GSVIVG01011785001, GSVIVG01011871001, GSVIVG01011899001, GSVIVG01011903001, GSVIVG01011926001, GSVIVG01011930001, GSVIVG01011978001, GSVIVG01012044001, GSVIVG01012069001, GSVIVG01012070001, GSVIVG01012244001, GSVIVG01012394001, GSVIVG01012531001, GSVIVG01012553001, GSVIVG01012566001, GSVIVG01012613001, GSVIVG01012630001, GSVIVG01012752001, GSVIVG01012812001, GSVIVG01012900001,
GSVIVG01013055001, GSVIVG01013268001, GSVIVG01013313001, GSVIVG01013329001, GSVIVG01013330001, GSVIVG01013438001, GSVIVG01013456001, GSVIVG01013486001, GSVIVG01013542001, GSVIVG01013646001, GSVIVG01014054001, GSVIVG01014122001, GSVIVG01014129001, GSVIVG01014287001, GSVIVG01014288001, GSVIVG01014320001, GSVIVG01014340001, GSVIVG01014462001, GSVIVG01014629001, GSVIVG01014632001, GSVIVG01014650001, GSVIVG01014757001, GSVIVG01015000001, GSVIVG01015002001, GSVIVG01015047001,
GSVIVG01015063001, GSVIVG01015095001, GSVIVG01015274001, GSVIVG01015286001, GSVIVG01015396001, GSVIVG01015772001, GSVIVG01016074001, GSVIVG01016108001, GSVIVG01016163001, GSVIVG01016242001, GSVIVG01016286001, GSVIVG01016364001, GSVIVG01016413001, GSVIVG01016442001, GSVIVG01016487001, GSVIVG01016490001, GSVIVG01016606001, GSVIVG01016608001, GSVIVG01016609001, GSVIVG01016610001, GSVIVG01016655001, GSVIVG01016687001, GSVIVG01016708001, GSVIVG01016731001, GSVIVG01016790001,
GSVIVG01016886001, GSVIVG01016941001, GSVIVG01016947001, GSVIVG01016969001, GSVIVG01017294001, GSVIVG01017325001, GSVIVG01017411001, GSVIVG01017424001, GSVIVG01017439001, GSVIVG01017465001, GSVIVG01017472001, GSVIVG01017576001, GSVIVG01017613001, GSVIVG01017758001, GSVIVG01017870001, GSVIVG01017928001, GSVIVG01018003001, GSVIVG01018007001, GSVIVG01018036001, GSVIVG01018047001, GSVIVG01018085001, GSVIVG01018249001, GSVIVG01018278001, GSVIVG01018430001, GSVIVG01018564001,
GSVIVG01018620001, GSVIVG01018748001, GSVIVG01018925001, GSVIVG01019115001, GSVIVG01019196001, GSVIVG01019342001, GSVIVG01019348001, GSVIVG01019358001, GSVIVG01019685001, GSVIVG01019935001, GSVIVG01019945001, GSVIVG01019989001, GSVIVG01020052001, GSVIVG01020097001, GSVIVG01020273001, GSVIVG01020404001, GSVIVG01020553001, GSVIVG01020596001, GSVIVG01020609001, GSVIVG01020670001, GSVIVG01020712001, GSVIVG01020845001, GSVIVG01021069001, GSVIVG01021120001, GSVIVG01021122001,
GSVIVG01021159001, GSVIVG01021195001, GSVIVG01021600001, GSVIVG01021726001, GSVIVG01021908001, GSVIVG01021926001, GSVIVG01021994001, GSVIVG01022047001, GSVIVG01022144001, GSVIVG01022160001, GSVIVG01022221001, GSVIVG01022232001, GSVIVG01022363001, GSVIVG01022408001, GSVIVG01022465001, GSVIVG01022489001, GSVIVG01022675001, GSVIVG01022738001, GSVIVG01022770001, GSVIVG01022861001, GSVIVG01022921001, GSVIVG01023028001, GSVIVG01023036001, GSVIVG01023078001, GSVIVG01023161001,
GSVIVG01023168001, GSVIVG01023280001, GSVIVG01023281001, GSVIVG01023289001, GSVIVG01023346001, GSVIVG01023378001, GSVIVG01023429001, GSVIVG01023549001, GSVIVG01023682001, GSVIVG01023876001, GSVIVG01023922001, GSVIVG01023962001, GSVIVG01023984001, GSVIVG01024091001, GSVIVG01024168001, GSVIVG01024179001, GSVIVG01024265001, GSVIVG01024377001, GSVIVG01024390001, GSVIVG01024513001, GSVIVG01024514001, GSVIVG01024515001, GSVIVG01024530001, GSVIVG01024580001, GSVIVG01024648001,
GSVIVG01024935001, GSVIVG01024976001, GSVIVG01025052001, GSVIVG01025142001, GSVIVG01025146001, GSVIVG01025161001, GSVIVG01025195001, GSVIVG01025240001, GSVIVG01025312001, GSVIVG01025337001, GSVIVG01025374001, GSVIVG01025392001, GSVIVG01025458001, GSVIVG01025459001, GSVIVG01025504001, GSVIVG01025606001, GSVIVG01025671001, GSVIVG01025716001, GSVIVG01025814001, GSVIVG01025839001, GSVIVG01025867001, GSVIVG01025870001, GSVIVG01026049001, GSVIVG01026264001, GSVIVG01026269001,
GSVIVG01026271001, GSVIVG01026408001, GSVIVG01026530001, GSVIVG01026582001, GSVIVG01026621001, GSVIVG01026624001, GSVIVG01026633001, GSVIVG01026770001, GSVIVG01026961001, GSVIVG01027058001, GSVIVG01027069001, GSVIVG01027175001, GSVIVG01027253001, GSVIVG01027289001, GSVIVG01027465001, GSVIVG01027470001, GSVIVG01027472001, GSVIVG01027473001, GSVIVG01027477001, GSVIVG01027598001, GSVIVG01027642001, GSVIVG01027646001, GSVIVG01027701001, GSVIVG01027715001, GSVIVG01027776001,
GSVIVG01027818001, GSVIVG01027821001, GSVIVG01027902001, GSVIVG01027995001, GSVIVG01028050001, GSVIVG01028058001, GSVIVG01028087001, GSVIVG01028103001, GSVIVG01028213001, GSVIVG01028262001, GSVIVG01028297001, GSVIVG01028308001, GSVIVG01028390001, GSVIVG01028417001, GSVIVG01028424001, GSVIVG01028466001, GSVIVG01028729001, GSVIVG01028738001, GSVIVG01028739001, GSVIVG01028905001, GSVIVG01028908001, GSVIVG01028932001, GSVIVG01028983001, GSVIVG01029179001, GSVIVG01029230001,
GSVIVG01029273001, GSVIVG01029317001, GSVIVG01029404001, GSVIVG01029558001, GSVIVG01029699001, GSVIVG01029716001, GSVIVG01029758001, GSVIVG01029801001, GSVIVG01029931001, GSVIVG01029953001, GSVIVG01029969001, GSVIVG01030035001, GSVIVG01030062001, GSVIVG01030095001, GSVIVG01030119001, GSVIVG01030155001, GSVIVG01030186001, GSVIVG01030203001, GSVIVG01030432001, GSVIVG01030691001, GSVIVG01030864001, GSVIVG01030911001, GSVIVG01031021001, GSVIVG01031131001, GSVIVG01031149001,
GSVIVG01031236001, GSVIVG01031358001, GSVIVG01031371001, GSVIVG01031410001, GSVIVG01031642001, GSVIVG01031648001, GSVIVG01031660001, GSVIVG01031766001, GSVIVG01031802001, GSVIVG01031898001, GSVIVG01031901001, GSVIVG01031913001, GSVIVG01031923001, GSVIVG01031924001, GSVIVG01031996001, GSVIVG01032019001, GSVIVG01032126001, GSVIVG01032214001, GSVIVG01032253001, GSVIVG01032388001, GSVIVG01032507001, GSVIVG01032508001, GSVIVG01032558001, GSVIVG01032574001, GSVIVG01032592001,
GSVIVG01032613001, GSVIVG01032744001, GSVIVG01032858001, GSVIVG01032867001, GSVIVG01032868001, GSVIVG01032869001, GSVIVG01032934001, GSVIVG01032994001, GSVIVG01033284001, GSVIVG01033366001, GSVIVG01033382001, GSVIVG01033515001, GSVIVG01033534001, GSVIVG01033637001, GSVIVG01033645001, GSVIVG01033742001, GSVIVG01033743001, GSVIVG01033855001, GSVIVG01033896001, GSVIVG01033915001, GSVIVG01033929001, GSVIVG01033955001, GSVIVG01033990001, GSVIVG01034068001, GSVIVG01034243001,
GSVIVG01034295001, GSVIVG01034377001, GSVIVG01034412001, GSVIVG01034628001, GSVIVG01034629001, GSVIVG01034644001, GSVIVG01034714001, GSVIVG01034739001, GSVIVG01034815001, GSVIVG01034828001, GSVIVG01034842001, GSVIVG01034844001, GSVIVG01034854001, GSVIVG01034908001, GSVIVG01034945001, GSVIVG01034947001, GSVIVG01035231001, GSVIVG01035351001, GSVIVG01035355001, GSVIVG01035368001, GSVIVG01035409001, GSVIVG01035466001, GSVIVG01035556001, GSVIVG01035567001, GSVIVG01035713001,
GSVIVG01035718001, GSVIVG01035852001, GSVIVG01035894001, GSVIVG01035962001, GSVIVG01035979001, GSVIVG01036012001, GSVIVG01036071001, GSVIVG01036236001, GSVIVG01036289001, GSVIVG01036297001, GSVIVG01036382001, GSVIVG01036450001, GSVIVG01036488001, GSVIVG01036519001, GSVIVG01036532001, GSVIVG01036746001, GSVIVG01036825001, GSVIVG01036874001, GSVIVG01037102001, GSVIVG01037173001, GSVIVG01037177001, GSVIVG01037354001, GSVIVG01037513001, GSVIVG01037560001, GSVIVG01037758001,
GSVIVG01037789001, GSVIVG01037804001, GSVIVG01037824001, GSVIVG01037838001, GSVIVG01038034001, GSVIVG01038056001, GSVIVG01038559001, GSVIVG01038666001, GSVIVG01038686001, GSVIVG01038692001, GSVIVG01038706001, GSVIVG01038745001, GSVIVG01038746001
